Biotin biosynthesis in Corallococcus terminator

Class: Cofactor biosynthesis. Proteins placed by automatic annotation (unreviewed entries).

Sub-pathway: 7,8-diaminononanoate from 8-amino-7-oxononanoate (SAM route)
Step 1 of 1: adenosylmethionine--8-amino-7-oxononanoate transaminase (EC 2.6.1.62). Genes: bioA (D7V88_00430, A0A3A8JNY7)
  (8S)-8-amino-7-oxononanoate + S-adenosyl-L-methionine = S-adenosyl-4-methylsulfanyl-2-oxobutanoate + (7R,8S)-7,8-diammoniononanoate [RHEA:16861]

Sub-pathway: biotin from 7,8-diaminononanoate
Step 1 of 2: dethiobiotin synthase (EC 6.3.3.3). Genes: bioD (D7V88_22195, A0A3A8IPF6)
  (7R,8S)-7,8-diammoniononanoate + CO2 + ATP = (4R,5S)-dethiobiotin + ADP + phosphate + 3 H(+) [RHEA:15805]
Step 2 of 2: biotin synthase (EC 2.8.1.6). Genes: bioB (D7V88_22185, A0A3A8IWU4)
  (4R,5S)-dethiobiotin + (sulfur carrier)-SH + 2 reduced [2Fe-2S]-[ferredoxin] + 2 S-adenosyl-L-methionine = (sulfur carrier)-H + biotin + 2 5'-deoxyadenosine + 2 L-methionine + 2 oxidized [2Fe-2S]-[ferredoxin] [RHEA:22060]

Not placed at a step:
Member: 8-amino-7-oxononanoate synthase (EC 2.3.1.47). Genes: bioF (D7V88_22190, A0A3A8IM77)
  6-carboxyhexanoyl-[ACP] + L-alanine + H(+) = (8S)-8-amino-7-oxononanoate + holo-[ACP] + CO2 [RHEA:42288]
